Clusters of the STRING functional association network
Organism: Cricetulus griseus
Each line gives the genes, then the name.

Eno3, Glyctk, Pgam1, Pgam2, I79_020676, Bpgm -> Phosphoglycerate mutase 1, and Enolase, conserved site
Mrpl24, Cul7, Mrpl11, I79_022184, I79_022472 -> Mixed, incl. CPH domain, and Ribosomal protein L17
Pgls, Rpe, Tktl1, H6pd, CgPICR_011545, G6pd, Pgd -> Pentose-phosphate shunt, oxidative branch, and Cobalt
Pfkp, Tigar, Pfkfb2, Hk3, Hk1, Hkdc1, Pfkfb1, Pfkl, Pfkfb4, Pfkm, Hk2 -> Phosphofructokinase activity, and Hexokinase
Pfkp, Hk3, Hk1, Pfkl, Pfkm -> Phosphofructokinase, and Hexokinase
I79_001117, I79_002236, I79_002237, I79_003646, I79_004996, I79_010316, CgPICR_005523, I79_010670, CgPICR_018649, I79_011476, I79_012448, I79_012485, I79_014274, I79_015556, I79_017002, I79_017003, I79_017171, I79_017439, I79_019072, I79_020290, I79_020291, I79_020424, I79_020755, I79_021181, I79_024707 -> Enolase, and Triosephosphate isomerase
I79_001117, I79_002236, I79_002237, I79_004996, I79_010316, CgPICR_005523, CgPICR_018649, I79_011476, I79_012448, I79_012485, I79_014274, I79_015556, I79_017003, I79_017171, I79_017439, I79_019072, I79_020290, I79_020291, I79_021181, I79_024707 -> Enolase, and Triosephosphate isomerase
I79_002236, I79_002237, I79_004996, I79_010316, CgPICR_018649, I79_011476, I79_015556, I79_017003, I79_017439, I79_021181, I79_024707 -> Enolase, and Triosephosphate isomerase
I79_002236, I79_002237, I79_011476, I79_015556, I79_017439 -> Mixed, incl. Histidine phosphatase superfamily (branch 1), and Triosephosphate isomerase
I79_004996, I79_010316, CgPICR_018649, I79_021181, I79_024707 -> Enolase, and Triosephosphate isomerase
I79_001117, CgPICR_005523, I79_012448, I79_012485, I79_014274, I79_017171, I79_020290, I79_020291 -> Mixed, incl. Triosephosphate isomerase, and Phosphoglycerate kinase
I79_000715, I79_000914, I79_000978, I79_012600, CgPICR_008588 -> Peptidyl-cysteine S-nitrosylase activity
I79_000915, I79_000979, I79_011234, I79_016139, CgPICR_017739, CgPICR_002995 -> Peptidyl-cysteine S-nitrosylase activity
G6pc2, Rbks, Dera, Adpgk, G6pc3, G6pc, Pgm2 -> Mixed, incl. Glucose-6-phosphatase, and Ribokinase-like
I79_000303, Suclg2, I79_001790, Urb2, Pdhx, Got1, Idh3a, Got1l1, Dlat, Idh3b, PDH-A1, Fh, I79_006148, H671_1g1921, I79_007263, I79_009335, I79_009378, Dlst, I79_009564, I79_009945, Ilvbl, Ogdh, Nit2, SUCLG1, I79_013121, I79_013257, Cs, Idh3g, Sdhc, Idh1, I79_014552, Gpt, Sucla2, Bcat2, I79_016905, I79_016906, I79_016907, Dld, Got2, I79_018485, Il4i1, Gpt2, CgPICR_015813, Bckdha, Sdhb, Sdha, Idh2, Aco2, I79_024231, I79_025699, Acly, I79_026075 -> Tricarboxylic acid cycle, and Phenylalanine, tyrosine and tryptophan biosynthesis
I79_000303, Suclg2, I79_001790, Pdhx, Dlat, PDH-A1, I79_006148, H671_1g1921, I79_009378, Dlst, I79_009945, Ilvbl, Ogdh, SUCLG1, I79_013121, Cs, Sdhc, I79_014552, Sucla2, Bcat2, I79_016905, I79_016906, I79_016907, Dld, Bckdha, Sdhb, Aco2, I79_024231, I79_025699, Acly -> Tricarboxylic acid cycle, and Pyridine nucleotide-disulphide oxidoreductase, class I, active site
Suclg2, I79_001790, Pdhx, Dlat, PDH-A1, H671_1g1921, I79_009378, Dlst, I79_009945, Ogdh, SUCLG1, Sdhc, Sucla2, I79_016905, I79_016906, Dld, Sdhb, I79_025699 -> succinyl-CoA metabolic process, and acetyl-CoA biosynthetic process from pyruvate
Pdhx, Dlat, PDH-A1, H671_1g1921, I79_009378, Dld -> acetyl-CoA biosynthetic process from pyruvate, and Dihydrolipoyl dehydrogenase activity
Suclg2, SUCLG1, Sdhc, Sucla2, Sdhb -> CoA-ligase, and Fumarate reductase complex
I79_006148, Ilvbl, Bcat2, Bckdha, I79_024231 -> Mitochondrial alpha-ketoglutarate dehydrogenase complex, and Valine biosynthetic process
Got1, Idh3a, Got1l1, Idh3b, Fh, I79_007263, I79_009335, Nit2, Idh3g, Idh1, Gpt, Got2, I79_018485, Il4i1, Gpt2, CgPICR_015813, Sdha, Idh2 -> 2-Oxocarboxylic acid metabolism, and L-amino-acid oxidase activity
Idh3a, Idh3b, I79_009335, Nit2, Idh3g, Idh1, I79_018485, Il4i1, CgPICR_015813, Idh2 -> Isocitrate/isopropylmalate dehydrogenase, and L-amino-acid oxidase activity
Idh3a, Idh3b, Idh3g, CgPICR_015813, Idh2 -> Isocitrate dehydrogenase NAD-dependent
Got1, Got1l1, Fh, Gpt, Gpt2, Sdha -> Alanine metabolism, and Fumarate metabolic process
Pkm, Pklr, Mdh1, CgPICR_011466, Ldhb, Me2, PC -> Pyruvate metabolism
I79_000846, I79_009741, I79_012728, I79_014005, I79_016125, I79_017481, I79_023874 -> L-lactate dehydrogenase activity, and Pyruvate kinase complex
I79_000906, I79_011700, I79_012422, I79_016394, I79_019356, I79_020918, H671_2g6003 -> Mixed, incl. ATP citrate synthase activity, and Malic enzyme, N-terminal domain
I79_000568, Umps, I79_000903, Fads6, CgPICR_012662, Abat, H671_7g18352, Cad, Faah, Tmem116, I79_004802, I79_005007, I79_005332, I79_005792, I79_006592, Azin2, I79_007317, Dhodh, Aldh5a1, I79_009051, Glul, Spx, Glul-2, Nags, I79_011987, Lgsn, I79_012796, Gls2, Pycr2, Oat, I79_014944, I79_014960, I79_015494, CgPICR_016789, Aldh18a1, I79_016143, I79_016819, I79_017784, Aldh4a1, I79_020091, L2hgdh, Gls, I79_021140, L3hypdh, Asl, Tmem109, I79_022023, I79_022055, I79_022134, Ppat, I79_022551, Dpysl4, I79_023112, I79_023269, I79_023713, Asnsd1, Ass1 -> Mixed, incl. Glutamine family amino acid biosynthetic process, and Pyrimidine nucleobase metabolic process
I79_000568, Fads6, Abat, H671_7g18352, Cad, Faah, Tmem116, I79_005792, I79_006592, Azin2, Aldh5a1, I79_009051, Glul, Glul-2, Nags, I79_011987, Lgsn, I79_012796, Gls2, Pycr2, Oat, I79_015494, CgPICR_016789, Aldh18a1, Aldh4a1, I79_020091, L2hgdh, Gls, L3hypdh, Asl, Tmem109, I79_022023, I79_022055, I79_022134, Ppat, I79_023112, I79_023269, Asnsd1, Ass1 -> Mixed, incl. Glutamine family amino acid biosynthetic process, and Proline metabolism
I79_000568, Abat, H671_7g18352, Tmem116, I79_005792, I79_006592, Azin2, Aldh5a1, I79_009051, Nags, I79_011987, I79_012796, Pycr2, Oat, I79_015494, CgPICR_016789, Aldh18a1, Aldh4a1, I79_020091, L3hypdh, Asl, I79_022023, I79_022055, I79_022134, Asnsd1, Ass1 -> Mixed, incl. Glutamine family amino acid biosynthetic process, and Proline metabolism
I79_000568, Abat, Tmem116, I79_005792, I79_006592, Azin2, Aldh5a1, I79_009051, Nags, I79_011987, Oat, I79_015494, CgPICR_016789, Aldh18a1, I79_020091, Asl, I79_022023, I79_022055, Asnsd1, Ass1 -> Mixed, incl. Arginine metabolic process, and Degradation of GABA
I79_000568, Tmem116, I79_006592, Azin2, Nags, I79_011987, Oat, CgPICR_016789, Aldh18a1, I79_020091, Asl, I79_022023, I79_022055, Asnsd1, Ass1 -> Arginine metabolic process, and Asparagine synthase
I79_000568, Tmem116, Nags, Oat, Aldh18a1, Asl, I79_022023, I79_022055, Asnsd1, Ass1 -> Arginine biosynthetic process, and Proline biosynthetic process
I79_000568, Nags, Asl, I79_022055, Ass1 -> Arginine biosynthetic process
H671_7g18352, I79_012796, Pycr2, Aldh4a1, L3hypdh, I79_022134 -> Proline metabolic process, and Zona pellucida domain, conserved site
Fads6, Cad, Faah, Glul, Glul-2, Lgsn, Gls2, L2hgdh, Gls, Tmem109, Ppat, I79_023112, I79_023269 -> Mixed, incl. Glutamine synthetase, catalytic domain, and Glutamine catabolic process
Cad, Glul, Glul-2, Gls2, Gls, Ppat -> Glutamine catabolic process, and Ammonia ligase activity
Fads6, Faah, Tmem109, I79_023112, I79_023269 -> Mixed, incl. Amidase, and Negative regulator of p53/TP53
Umps, I79_000903, CgPICR_012662, I79_004802, I79_005007, I79_005332, Dhodh, Spx, I79_014944, I79_014960, I79_016143, I79_017784, I79_022551, Dpysl4, I79_023713 -> Mixed, incl. Oxidoreductase FAD-binding domain, and Uracil binding
Umps, I79_000903, CgPICR_012662, I79_005332, Dhodh, Spx, I79_014944, I79_016143, I79_017784, I79_023713 -> Uracil binding, and De novo pyrimidine nucleobase biosynthetic process
